Phosphatidylglycerol biosynthesis in Mycetohabitans endofungorum

Class: Phospholipid metabolism. Proteins placed by automatic annotation (unreviewed entries).

Sub-pathway: phosphatidylglycerol from CDP-diacylglycerol
Step 2 of 2: phosphatidylglycerophosphatase (EC 3.1.3.27). Genes: B0O95_10868 (A0A2P5K9K9)
  a 1,2-diacyl-sn-glycero-3-phospho-(1'-sn-glycero-3'-phosphate) + H2O = a 1,2-diacyl-sn-glycero-3-phospho-(1'-sn-glycerol) + phosphate [RHEA:33751]
